Gluconeogenesis in Levilactobacillus bambusae

Class: Carbohydrate biosynthesis. Proteins placed by automatic annotation (unreviewed entries).

Member: glucose-6-phosphate isomerase (EC 5.3.1.9). Genes: pgi (DCM90_08665, A0A2V1MYD0)
  alpha-D-glucose 6-phosphate = beta-D-fructose 6-phosphate [RHEA:11816]
Member: triose-phosphate isomerase (EC 5.3.1.1). Genes: tpiA (DCM90_08315, A0A2V1MZ72)
  D-glyceraldehyde 3-phosphate = dihydroxyacetone phosphate [RHEA:18585]
